L-lysine degradation via saccharopine pathway in Cotesia typhae

Class: Amino-acid degradation. Proteins placed by automatic annotation (unreviewed entries).

Sub-pathway: glutaryl-CoA from L-lysine
Step 1 of 6: saccharopine dehydrogenase (NAD(+), L-glutamate-forming) (EC 1.5.1.9); saccharopine dehydrogenase (NADP(+), L-lysine-forming) (EC 1.5.1.8). Genes: G9C98_002050 (A0A8J5R5T4)
  L-saccharopine + NAD(+) + H2O = (S)-2-amino-6-oxohexanoate + L-glutamate + NADH + H(+) [RHEA:24520]
  L-saccharopine + NADP(+) + H2O = L-lysine + 2-oxoglutarate + NADPH + H(+) [RHEA:19373]
